Organism: Anopheles aquasalis. Proteins placed by automatic annotation (unreviewed entries).

Other members. Genes: T1DJB0

Pathway: IMP biosynthesis via salvage pathway (purine metabolism) in Anopheles aquasalis.
